Virion - Hepatitis viruses - Athene cunicularia (burrowing owl)
KEGG pathway acun03272
Organism: Athene cunicularia (burrowing owl) (Eukaryotes > Animals > Birds > Strigiformes)
Projected from a reference pathway through KEGG orthologs, so not all of it need apply to this organism.
Only part of this genome's gene assignments is listed here.
Class: Genetic Information Processing > Information processing in viruses

Genes:
  DPP4 (113482121): dipeptidyl peptidase 4 [K01278; EC 3.4.14.5]
  EGFR (113477535): epidermal growth factor receptor isoform X1 [K04361; EC 2.7.10.1]
  CLDN12 (113476524): claudin [K06087]
  CLDN20 (113478421): claudin [K06087]
  113479428: claudin [K06087]
  CLDN23 (113479738): claudin [K06087]
  CLDN2 (113480020): claudin [K06087]
  113480140: claudin [K06087]
  CLDN10 (113481414): claudin [K06087]
  CLDN14 (113481800): claudin [K06087]
  113482436: claudin [K06087]
  CLDN34 (113483116): claudin [K06087]
  113483381: claudin [K06087]
  CLDN1 (113483448): claudin [K06087]
  CLDN16 (113483548): claudin [K06087]
  CLDN11 (113483571): claudin [K06087]
  CLDN18 (113483729): claudin [K06087]
  113487166: claudin [K06087]
  113487167: claudin [K06087]
  113487834: claudin [K06087]
  CLDN19 (113487944): claudin [K06087]
  CD9 (113488877): CD9 antigen [K06460]
  CD81 (113481082): CD81 antigen [K06508]
  LAMP1 (113478540): lysosome-associated membrane glycoprotein 1 [K06528]
  LAMP2 (113479904): lysosome-associated membrane glycoprotein 2 [K06528]
  EPCAM (113477967): epithelial cell adhesion molecule [K06737]
  TSG101 (113480993): tumor susceptibility gene 101 protein [K12183]
  CHMP4B (113487563): charged multivesicular body protein 4b [K12194]
  VPS4B (113476056): LOW QUALITY PROTEIN: vacuolar protein sorting-associated protein 4B [K12196]
  CHMP1B (113480201): charged multivesicular body protein 1b [K12197]
  CHMP1A (113484601): charged multivesicular body protein 1a [K12197]
  PDCD6IP (113477505): programmed cell death 6-interacting protein [K12200]
  SCARB1 (113486232): scavenger receptor class B member 1 [K13885]
  SLC10A1 (113480500): solute carrier family 10 (sodium/bile acid cotransporter), member 1 [K14341]
  CHMP7 (113488104): charged multivesicular body protein 7 [K15053]
  IST1 (113484636): IST1 homolog [K19476]
  TGOLN2 (113490223): trans-Golgi network integral membrane protein 2 [K27870]
